Heme A biosynthesis in Sporosarcina pasteurii

Class: Porphyrin-containing compound metabolism. Proteins placed by automatic annotation (unreviewed entries).

Sub-pathway: heme A from heme O
Step 1 of 1: heme a synthase (EC 1.17.99.9). Genes: ctaA (NCTC4822_00917, A0A380BEM6)
  Fe(II)-heme o + 2 A + H2O = Fe(II)-heme a + 2 AH2 [RHEA:63388]
